# Biosynthesis of unsaturated fatty acids - Ectopseudomonas mendocina ymp
KEGG pathway pmy01040
Organism: Ectopseudomonas mendocina ymp (Prokaryotes > Bacteria > other Gammaproteobacteria > Ectopseudomonas)
The steps and any description are KEGG's general ones. This genome's genes are matched to them by orthology.
Class: Metabolism > Lipid metabolism

Reactions:
- Palmitoyl-CoA => Hexadecanoic acid. Palmitoyl-CoA + H2O <=> CoA + Hexadecanoic acid (R01274, EC 3.1.2.2, 3.1.2.20, 3.1.2.-). Catalysed by acyl-CoA thioesterase I: Pmen_2558; acyl-CoA thioesterase II: Pmen_3719; acyl-CoA thioesterase: Pmen_0082.
- Stearoyl-CoA => Oleoyl-CoA. Stearoyl-CoA + 2 Ferrocytochrome b5 + Oxygen + 2 H+ <=> Oleoyl-CoA + 2 Ferricytochrome b5 + 2 H2O (R02222, EC 1.14.19.1). Catalysed by stearoyl-CoA desaturase (Delta-9 desaturase): Pmen_4308.
- Links Stearoyl-CoA and Oleoyl-CoA. Stearoyl-CoA + NADPH + H+ + Oxygen <=> Oleoyl-CoA + NADP+ + 2 H2O (R12048, EC 1.14.19.-). Catalysed by NADPH-dependent stearoyl-CoA 9-desaturase: Pmen_0669; stearoyl-CoA 9-desaturase NADPH oxidoreductase: Pmen_0668.
- Palmitoyl-CoA => Palmitoleoyl-CoA. Palmitoyl-CoA + 2 Ferrocytochrome b5 + Oxygen + 2 H+ <=> Palmitoleoyl-CoA + 2 Ferricytochrome b5 + 2 H2O (R12173, EC 1.14.19.1). Catalysed by stearoyl-CoA desaturase (Delta-9 desaturase): Pmen_4308.
